A KEGG organism pathway
Organism: Virgibacillus salarius (Prokaryotes > Bacteria > Bacilli > Virgibacillus)
Projected from a reference pathway through KEGG orthologs, so not all of it need apply to this organism.
Only part of this genome's gene assignments is listed here.

[Reactions]
  CDP-diacylglycerol => Phosphatidylserine. CDP-diacylglycerol + L-Serine <=> CMP + Phosphatidylserine (R01800, EC 2.7.8.8). Catalysed by CDP-diacylglycerol---serine O-phosphatidyltransferase: pssA (PD280_07780).
  sn-Glycero-3-phosphocholine => sn-Glycerol 3-phosphate + Choline. sn-Glycero-3-phosphocholine + H2O <=> Choline + sn-Glycerol 3-phosphate (R01030, EC 3.1.4.46). Catalysed by glycerophosphoryl diester phosphodiesterase: PD280_20715.
  sn-Glycerol 3-phosphate => CDP-glycerol. CTP + sn-Glycerol 3-phosphate <=> Diphosphate + CDP-glycerol (R00856, EC 2.7.7.39). Catalysed by glycerol-3-phosphate cytidylyltransferase: tagD (PD280_09975).
  sn-Glycero-3-phosphoethanolamine => Ethanolamine + sn-Glycerol 3-phosphate. sn-Glycero-3-phosphoethanolamine + H2O <=> Ethanolamine + sn-Glycerol 3-phosphate (R01470, EC 3.1.4.46). Catalysed by glycerophosphoryl diester phosphodiesterase: PD280_20715.
  CDP-diacylglycerol => Phosphatidylglycerophosphate. CDP-diacylglycerol + sn-Glycerol 3-phosphate <=> CMP + Phosphatidylglycerophosphate (R01801, EC 2.7.8.5). Catalysed by CDP-diacylglycerol---glycerol-3-phosphate 3-phosphatidyltransferase: pgsA (PD280_17695).
  Phosphatidylglycerophosphate => Phosphatidylglycerol. Phosphatidylglycerophosphate + H2O <=> Phosphatidylglycerol + Orthophosphate (R02029, EC 3.1.3.27). Catalysed by phosphatidylglycerophosphatase: PD280_14945.
  Phosphatidylglycerol => Cardiolipin. 2 Phosphatidylglycerol <=> Cardiolipin + Glycerol (R07390, EC 2.7.8.-). Catalysed by cardiolipin synthase A/B: cls (PD280_09105).

The pathway described above: Glycerophospholipid metabolism - Virgibacillus salarius
KEGG pathway vss00564
Class: Metabolism > Lipid metabolism

[Modules complete in this genome]
  Phosphatidylethanolamine (PE) biosynthesis, PA => PS => PE (M00093)
